NAD biosynthesis in Porticoccaceae bacterium LTM1

Genome GCA_030252795.1 (Gammaproteobacteria); 6 of 9 orthologous groups present.

- NadB, Aspartate oxidase (COG0029; EC 1.4.3.16): QP938_04425 (WIO75160.1, 541 aa)
  L-aspartate + O2 = iminosuccinate + H2O2
- NadA, Quinolinate synthase (COG0379; EC 2.5.1.72): QP938_08615 (WIO73363.1, 355 aa)
  iminosuccinate + dihydroxyacetone phosphate = quinolinate + phosphate + 2 H2O + H(+)
- NadC, Nicotinate-nucleotide pyrophosphorylase (COG0157; EC 2.4.2.19): QP938_10415 (WIO73703.1, 280 aa)
  nicotinate beta-D-ribonucleotide + CO2 + diphosphate = quinolinate + 5-phospho-alpha-D-ribose 1-diphosphate + 2 H(+)
- NadD, Nicotinate mononucleotide adenylyltransferase (COG1057; EC 2.7.7.18): QP938_02605 (WIO74815.1, 226 aa)
  nicotinate beta-D-ribonucleotide + ATP + H(+) = deamido-NAD(+) + diphosphate
- NadE, NAD+ synthase (COG0171; EC 6.3.1.5): QP938_10070 (WIO73639.1, 277 aa)
  deamido-NAD(+) + NH4(+) + ATP = AMP + diphosphate + NAD(+) + H(+)
- PncC, Nicotinamide mononucleotide deamidase (COG1546; EC 3.5.1.42): QP938_05210 (WIO75621.1, 160 aa)
  beta-nicotinamide D-ribonucleotide + H2O = nicotinate beta-D-ribonucleotide + NH4(+)
Not found in this genome: PncB (COG1488), NadR (COG1056), NadR3 (COG3172)
